Protein homeostasis > ubiquitin-proteasome system > ubiquitin-fold protein conjugation > ubiquitin conjugation (ubiquitylation) > ubiquitin-ligase E3 activities > RBR-type E3 ligase activities > E3 ubiquitin ligase (ARA54)
Sequoiadendron giganteum, MapMan bin assignment (PLAZA 5.0)

Identifier: 19.2.2.1.4.4.2
Parent bin: Protein homeostasis > ubiquitin-proteasome system > ubiquitin-fold protein conjugation > ubiquitin conjugation (ubiquitylation) > ubiquitin-ligase E3 activities > RBR-type E3 ligase activities

Genes assigned to this bin (1):
- SEGI_40920
